Organism: Methanocalculus chunghsingensis. Proteins placed by automatic annotation (unreviewed entries).

Sub-pathway: L-tryptophan from chorismate
Step 2 of 5: anthranilate phosphoribosyltransferase (EC 2.4.2.18). Genes: trpD (RJ53_10265, A0A8J7W7J1)
  N-(5-phospho-beta-D-ribosyl)anthranilate + diphosphate = 5-phospho-alpha-D-ribose 1-diphosphate + anthranilate [RHEA:11768]
Step 3 of 5: phosphoribosylanthranilate isomerase (EC 5.3.1.24). Genes: trpF (RJ53_10275, A0A8J7W7I0)
  N-(5-phospho-beta-D-ribosyl)anthranilate = 1-(2-carboxyphenylamino)-1-deoxy-D-ribulose 5-phosphate [RHEA:21540]
Step 4 of 5: indole-3-glycerol-phosphate synthase (EC 4.1.1.48). Genes: RJ53_10270 (A0A8J7WAV7)
  1-(2-carboxyphenylamino)-1-deoxy-D-ribulose 5-phosphate + H(+) = (1S,2R)-1-C-(indol-3-yl)glycerol 3-phosphate + CO2 + H2O [RHEA:23476]
Step 5 of 5: tryptophan synthase (EC 4.2.1.20). Genes: trpB (RJ53_05270, A0A8J7W9S2), trpB (RJ53_10280, A0A8J7WBE6), trpA (RJ53_10285, A0A8J7WBS5)
  (1S,2R)-1-C-(indol-3-yl)glycerol 3-phosphate + L-serine = D-glyceraldehyde 3-phosphate + L-tryptophan + H2O [RHEA:10532]

Pathway: L-tryptophan biosynthesis (amino-acid biosynthesis) in Methanocalculus chunghsingensis.
